Selenocysteinyl-tRNA(Sec) biosynthesis in Bombiscardovia coagulans

Class: Aminoacyl-tRNA biosynthesis. Proteins placed by automatic annotation (unreviewed entries).

Sub-pathway: L-seryl-tRNA(Sec) from L-serine and tRNA(Sec)
Step 1 of 1: serine--tRNA ligase (EC 6.1.1.11). Genes: serS (BOCO_0784, A0A261ETU4)
  tRNA(Sec) + L-serine + ATP = L-seryl-tRNA(Sec) + AMP + diphosphate + H(+) [RHEA:42580]
  tRNA(Ser) + L-serine + ATP = L-seryl-tRNA(Ser) + AMP + diphosphate + H(+) [RHEA:12292]
